Type III secretion system in Cytobacillus gottheilii 1839

Genome GCF_018582665.1 (Bacilli); 6 of 37 orthologous groups present.

- FlgN, Flagellar biosynthesis/type III secretory pathway chaperone FlgN (COG3418): J1899_RS20000 (WP_214476234.1, 158 aa)
- MltE, Lytic murein transglycosylase or regulatory protein (may contain LysM/invasin domain), includes type III secretion system proteins IagB/IpgF/YsaH (COG0741): J1899_RS07605 (WP_066447494.1, 215 aa)
- SctL, Flagellar biosynthesis/Type III secretion system stator protein FliH/YscL/OrgB/HrpE, SctL family (COG1317): J1899_RS09660 (WP_214478510.1, 253 aa)
- SctN, Flagellar biosynthesis/Type III secretion system ATPase FliI/YscN/InvC/EscN, SctN family (COG1157): J1899_RS09665 (WP_214478511.1, 438 aa)
- SctQ, Flagellar biosynthesis/Type III secretion system protein FliN/YscQ/SpaO/HrcQ, SctQ family (COG1886): J1899_RS09715 (WP_214478516.1, 417 aa)
- YlqH, Type III secretion system substrate exporter, FlhB-like (COG2257): J1899_RS09585 (WP_066446636.1, 96 aa)
Not found in this genome: LcrH (COG6021), LcrQ (COG6030), SctA (COG6009), SctB (COG6010), SctD (COG6011), SctE (COG5613), SctF (COG6012), SctG (COG3126), SctI (COG6013), SctJ (COG4669), SctK (COG6014), SctO (COG6015), SctP (COG6016), SctR (COG4790), SctS (COG4794), SctT (COG4791), SctU (COG4792), SctV (COG4789), SctW (COG6017), SycN (COG6023), TyeA (COG6024), YopE (COG6025), YopH (COG5599), YopM (COG4886), YopP (COG6026), YopR (COG6028), YopT (COG6029), YscB (COG6020), YscE (COG6019), YscG (COG6018), YscX (COG6022)
